Glycerol degradation via glycerol kinase pathway in Calocera cornea HHB12733

Class: Polyol metabolism. Proteins placed by automatic annotation (unreviewed entries).

Other members. Genes: CALCODRAFT_524969 (A0A165E1M6)
